Organism: Thinocorus orbignyianus. Proteins placed by automatic annotation (unreviewed entries).

Member: gamma-glutamyltransferase (EC 2.3.2.2); glutathione gamma-glutamate hydrolase (EC 3.4.19.13). Genes: Ggt1 (THIORB_R12121, A0A7L1X9U2)
  an N-terminal (5-L-glutamyl)-[peptide] + an alpha-amino acid = 5-L-glutamyl amino acid + an N-terminal L-alpha-aminoacyl-[peptide] [RHEA:23904]
  an S-substituted glutathione + H2O = an S-substituted L-cysteinylglycine + L-glutamate [RHEA:59468]
  glutathione + H2O = L-cysteinylglycine + L-glutamate [RHEA:28807]

Pathway: glutathione metabolism (sulfur metabolism) in Thinocorus orbignyianus.
